Proximal tubule bicarbonate reclamation - Neomonachus schauinslandi (Hawaiian monk seal)
KEGG pathway nsu04964
Organism: Neomonachus schauinslandi (Hawaiian monk seal) (Eukaryotes > Animals > Mammals > Carnivora)
Projected from a reference pathway through KEGG orthologs, so not all of it need apply to this organism.
Class: Organismal Systems > Excretory system

One of the major tasks of the renal proximal tubule (PT) is to secrete acid into the tubule lumen, thereby reabsorbing approximately 80% of the filtered bicarbonate (HCO3(-)), as well as generating "new HCO3(-)" for regulating blood pH. In the tubular lumen, filtered HCO3(-) combines with H(+) in a reaction catalyzed by CA IV. The CO2 thus produced rapidly diffuses into the tubular cells and is combined with water to produce intracellular H(+) and HCO3(-), catalyzed by soluble cytoplasmic CA II. HCO3(-) is then cotransported with Na(+) into blood via the NBC-1. The intracellular H(+) produced by CA II is secreted into the tubular lumen predominantly via the NHE-3. The PT creates the "new HCO3(-)" by taking glutamine and metabolizing it to two molecules each of NH4(+) and HCO3(-). The NH4(+) is excreted into the tubular lumen, and the HCO3(-) , which is "new HCO3(-) ," is returned to the blood, where it replaces the HCO3(-) lost earlier in the titration of nonvolatile acids.

Genes:
MDH1 (110588867): malate dehydrogenase, cytoplasmic [K00025; EC 1.1.1.37]
GLUD1 (110589666): glutamate dehydrogenase 1, mitochondrial [K00261; EC 1.4.1.3]
GLS2 (110577823): glutaminase liver isoform, mitochondrial [K01425; EC 3.5.1.2]
GLS (110592139): glutaminase kidney isoform, mitochondrial isoform X1 [K01425; EC 3.5.1.2]
FXYD2 (110586251): sodium\/potassium-transporting ATPase subunit gamma [K01538]
ATP1A2 (110573336): sodium\/potassium-transporting ATPase subunit alpha-2 [K01539; EC 7.2.2.13]
110573415: sodium\/potassium-transporting ATPase subunit alpha-4 isoform X1 [K01539; EC 7.2.2.13]
ATP1A1 (110580523): sodium\/potassium-transporting ATPase subunit alpha-1 isoform X1 [K01539; EC 7.2.2.13]
ATP1A3 (110582287): sodium\/potassium-transporting ATPase subunit alpha-3 [K01539; EC 7.2.2.13]
ATP1B3 (110570633): sodium/potassium-transporting ATPase subunit beta-3 [K01540]
ATP1B1 (110574151): sodium/potassium-transporting ATPase subunit beta-1 [K01540]
ATP1B4 (110576864): protein ATP1B4 isoform X1 [K01540]
ATP1B2 (110584657): sodium/potassium-transporting ATPase subunit beta-2 [K01540]
110585337: sodium/potassium-transporting ATPase subunit beta-3-like [K01540]
PCK1 (110569843): phosphoenolpyruvate carboxykinase, cytosolic [GTP] isoform X1 [K01596; EC 4.1.1.32]
PCK2 (110585155): phosphoenolpyruvate carboxykinase [GTP], mitochondrial isoform X2 [K01596; EC 4.1.1.32]
110579956: aquaporin-1 [K09864]
123323634: aquaporin-1 [K09864]
SLC9A3 (110577704): solute carrier family 9 (sodium/hydrogen exchanger), member 3 [K12040]
SLC4A4 (110591534): solute carrier family 4 (sodium bicarbonate cotransporter), member 4 [K13575]
SLC38A3 (110577627): sodium-coupled neutral amino acid transporter 3 [K13576]
SLC25A10 (110572473): solute carrier family 25 (mitochondrial dicarboxylate transporter), member 10 [K13577]
CA2 (110579119): carbonic anhydrase 2 [K18245; EC 4.2.1.1]
CA4 (110592933): carbonic anhydrase 4 [K18246; EC 4.2.1.1]
